One subsystem of Williamsia_sp__Leaf354_SEED_model (roschlec/phdproject), a genome-scale metabolic model of Williamsia sp. Leaf354: 4 reactions and 8 genes.
The model file names no subsystems; reactions are grouped by the subsystem or pathway that their identifiers have in BiGG, VMH, KEGG or MetaCyc, so a group may be only a fragment of its pathway.

1. N6-D-Biotinyl-L-lysine amidohydrolase, EC 3.5.1.12
   H2O + Biocytin <=> L-Lysine + BIOT  (cytosol_0)
   Genes: fig|1736349.4.peg.4061

2. 6 Carboxyhexanoyl CoA L alanine C carboxyhexanoyltransferase decarboxylating, EC 2.3.1.47
   L-Alanine + H+ + Pimeloyl-CoA => CoA + CO2 + 8-Amino-7-oxononanoate  (cytosol_0)
   Genes: fig|1736349.4.peg.125 or fig|1736349.4.peg.2400

3. S-Adenosyl-L-methionine:8-amino-7-oxononanoate aminotransferase, EC 2.6.1.62
   S-Adenosyl-L-methionine + 8-Amino-7-oxononanoate <=> 7-8-Diaminononanoate + S-Adenosyl-4-methylthio-2-oxobutanoate  (cytosol_0)
   Genes: fig|1736349.4.peg.3270 or fig|1736349.4.peg.2401 or fig|1736349.4.peg.2060 or fig|1736349.4.peg.1467

4. 7,8-Diaminononanoate:carbon-dioxide cyclo-ligase, EC 6.3.3.3
   ATP + CO2 + 7-8-Diaminononanoate => ADP + Phosphate + 3 H+ + Dethiobiotin  (cytosol_0)
   Genes: fig|1736349.4.peg.2399

Genes: fig|1736349.4.peg.4061, fig|1736349.4.peg.3270, fig|1736349.4.peg.2401, fig|1736349.4.peg.2060, fig|1736349.4.peg.1467, fig|1736349.4.peg.2399, fig|1736349.4.peg.125, fig|1736349.4.peg.2400

Subsystem: Biotin metabolism